Clusters of the STRING functional association network
Organism: Calidris pugnax

Mixed, incl. Centromere complex assembly, and dUTPase: CENPM (Centromere protein M); CENPW (Centromere protein W); CENPI (Centromere protein I); ENSCPUP00000001510 (annotation not available); ENSCPUP00000001588 (annotation not available); WSCD2 (WSC domain containing 2); KREMEN1 (Kringle containing transmembrane protein 1); ENSCPUP00000009732 (annotation not available); ENSCPUP00000010444 (annotation not available); CENPN (Centromere protein N); ITGB3BP (Integrin subunit beta 3 binding protein); MIS18A (MIS18 kinetochore protein A); CENPP (Centromere protein P); CENPQ (Centromere protein Q); ENSCPUP00000020339 (annotation not available); OIP5 (Opa interacting protein 5); CENPH (Centromere protein H); CENPK (Centromere protein K); CENPU (Centromere protein U); CENPC (Centromere protein C); ENSCPUP00000024388 (annotation not available); LOC106887763 (Centromere protein S); ENSCPUP00000025943 (annotation not available); ENSCPUP00000026002 (annotation not available); ENSCPUP00000026003 (annotation not available); ENSCPUP00000028766 (annotation not available); LOC106888853 (Centromere protein L-like)
Centromere complex assembly, and dUTPase: CENPM (Centromere protein M); CENPW (Centromere protein W); CENPI (Centromere protein I); ENSCPUP00000001588 (annotation not available); WSCD2 (WSC domain containing 2); KREMEN1 (Kringle containing transmembrane protein 1); CENPN (Centromere protein N); ITGB3BP (Integrin subunit beta 3 binding protein); MIS18A (MIS18 kinetochore protein A); CENPP (Centromere protein P); CENPQ (Centromere protein Q); OIP5 (Opa interacting protein 5); CENPH (Centromere protein H); CENPK (Centromere protein K); CENPU (Centromere protein U); CENPC (Centromere protein C); ENSCPUP00000024388 (annotation not available); LOC106887763 (Centromere protein S); ENSCPUP00000026002 (annotation not available); ENSCPUP00000026003 (annotation not available); LOC106888853 (Centromere protein L-like)
Centromere complex assembly, and dUTPase: CENPM (Centromere protein M); CENPW (Centromere protein W); CENPI (Centromere protein I); ENSCPUP00000001588 (annotation not available); WSCD2 (WSC domain containing 2); KREMEN1 (Kringle containing transmembrane protein 1); CENPN (Centromere protein N); ITGB3BP (Integrin subunit beta 3 binding protein); CENPP (Centromere protein P); CENPQ (Centromere protein Q); CENPK (Centromere protein K); CENPU (Centromere protein U); CENPC (Centromere protein C); ENSCPUP00000024388 (annotation not available); LOC106887763 (Centromere protein S); LOC106888853 (Centromere protein L-like)
Centromere complex assembly, and Mis6-Sim4 complex: CENPM (Centromere protein M); CENPW (Centromere protein W); CENPI (Centromere protein I); CENPN (Centromere protein N); ITGB3BP (Integrin subunit beta 3 binding protein); CENPP (Centromere protein P); CENPQ (Centromere protein Q); CENPK (Centromere protein K); CENPU (Centromere protein U); LOC106887763 (Centromere protein S); LOC106888853 (Centromere protein L-like)
Centromere, and Kinetochore assembly: CENPM (Centromere protein M); CENPI (Centromere protein I); CENPN (Centromere protein N); CENPK (Centromere protein K); LOC106888853 (Centromere protein L-like)
Mixed, incl. Guanine nucleotide exchange factor for Ras-like GTPases, and p38MAPK events: HRAS (HRas proto-oncogene, GTPase); RASGRP3 (RAS guanyl releasing protein 3); SHOC2 (SHOC2 leucine rich repeat scaffold protein); RASGRP1 (RAS guanyl releasing protein 1); RAP1B (RAP1B, member of RAS oncogene family); RAPGEF6 (Rap guanine nucleotide exchange factor 6); KRAS (KRAS proto-oncogene, GTPase); RGP1 (RGP1 homolog, RAB6A GEF complex partner 1); ENSCPUP00000008286 (annotation not available); DIRAS2 (DIRAS family GTPase 2); RALA (RAS like proto-oncogene A); RAPGEF2 (Rap guanine nucleotide exchange factor 2); RALBP1 (ralA binding protein 1); NRAS (NRAS proto-oncogene, GTPase); RASGRF1 (Ras protein specific guanine nucleotide releasing factor 1); RGL1 (Ral guanine nucleotide dissociation stimulator like 1); RASGRF2 (Ras protein specific guanine nucleotide releasing factor 2); RALGDS (Ral guanine nucleotide dissociation stimulator); DIRAS1 (DIRAS family GTPase 1); RALB (RAS like proto-oncogene B); MRAS (Muscle RAS oncogene homolog); RIC1 (RIC1 homolog, RAB6A GEF complex partner 1); RAB34 (RAB34, member RAS oncogene family)
Guanine nucleotide exchange factor for Ras-like GTPases, and p38MAPK events: HRAS (HRas proto-oncogene, GTPase); SHOC2 (SHOC2 leucine rich repeat scaffold protein); RASGRP1 (RAS guanyl releasing protein 1); RAP1B (RAP1B, member of RAS oncogene family); RAPGEF6 (Rap guanine nucleotide exchange factor 6); KRAS (KRAS proto-oncogene, GTPase); DIRAS2 (DIRAS family GTPase 2); RALA (RAS like proto-oncogene A); RAPGEF2 (Rap guanine nucleotide exchange factor 2); RALBP1 (ralA binding protein 1); NRAS (NRAS proto-oncogene, GTPase); RASGRF1 (Ras protein specific guanine nucleotide releasing factor 1); RGL1 (Ral guanine nucleotide dissociation stimulator like 1); RASGRF2 (Ras protein specific guanine nucleotide releasing factor 2); RALGDS (Ral guanine nucleotide dissociation stimulator); RALB (RAS like proto-oncogene B); MRAS (Muscle RAS oncogene homolog)
Activation of RAS in B cells, and Guanine nucleotide exchange factor for Ras-like GTPases: HRAS (HRas proto-oncogene, GTPase); SHOC2 (SHOC2 leucine rich repeat scaffold protein); RASGRP1 (RAS guanyl releasing protein 1); RAP1B (RAP1B, member of RAS oncogene family); RAPGEF6 (Rap guanine nucleotide exchange factor 6); KRAS (KRAS proto-oncogene, GTPase); RAPGEF2 (Rap guanine nucleotide exchange factor 2); NRAS (NRAS proto-oncogene, GTPase); RASGRF1 (Ras protein specific guanine nucleotide releasing factor 1); RASGRF2 (Ras protein specific guanine nucleotide releasing factor 2); MRAS (Muscle RAS oncogene homolog)
Activation of RAS in B cells, and Regulation of NMDA receptor activity: HRAS (HRas proto-oncogene, GTPase); RASGRP1 (RAS guanyl releasing protein 1); KRAS (KRAS proto-oncogene, GTPase); NRAS (NRAS proto-oncogene, GTPase); RASGRF1 (Ras protein specific guanine nucleotide releasing factor 1); RASGRF2 (Ras protein specific guanine nucleotide releasing factor 2)
Mixed, incl. Cytoskeleton-associated protein 2 C-terminus, and Nucleolar large rRNA transcription by RNA polymerase I: TCOF1 (Treacle ribosome biogenesis factor 1); ARC (Activity regulated cytoskeleton associated protein); EGR4 (Early growth response 4); CBY2 (Chibby family member 2); CKAP2 (Cytoskeleton associated protein 2)
Mixed, incl. G0 and Early G1, and DNA integration: ENSCPUP00000000706 (annotation not available); GIN1 (Gypsy retrotransposon integrase 1); PHETA2 (PH domain containing endocytic trafficking adaptor 2); LIN52 (Lin-52 DREAM MuvB core complex component); L3MBTL3 (L3MBTL histone methyl-lysine binding protein 3); E2F3 (E2F transcription factor 3); ENSCPUP00000007259 (annotation not available); ENSCPUP00000007766 (annotation not available); LOC106895603 (Sodium-dependent lysophosphatidylcholine symporter 1-like); TFDP1 (Transcription factor Dp-1); ENSCPUP00000009353 (annotation not available); LOC106888621 (Endogenous retrovirus group K member 6 Pol protein-like); PHETA1 (PH domain containing endocytic trafficking adaptor 1); PLEKHJ1 (Pleckstrin homology domain containing J1); ENSCPUP00000009750 (annotation not available); ENSCPUP00000010633 (annotation not available); IL17B (Interleukin 17B); E2F2 (Transcription factor E2F2-like); ENSCPUP00000011976 (annotation not available); TFDP2 (Transcription factor Dp-2); MYBL1 (MYB proto-oncogene like 1); MYBL2 (MYB proto-oncogene like 2); E2F1 (E2F transcription factor 1); E2F4 (E2F transcription factor 4); LIN54 (Lin-54 DREAM MuvB core complex component); MYB (MYB proto-oncogene, transcription factor); RB1 (RB transcriptional corepressor 1); LOC106900664 (Uncharacterized LOC106900664); RBL2 (RB transcriptional corepressor like 2); E2F5 (E2F transcription factor 5); LOC106890241 (Syncytin-1-like); RBL1 (RB transcriptional corepressor like 1); LITAF (Lipopolysaccharide induced TNF factor); LOC106884749 (Cell death-inducing p53-target protein 1); CDIP1 (Cell death inducing p53 target 1); ENSCPUP00000026459 (annotation not available); LIN9 (Lin-9 DREAM MuvB core complex component)
Mixed, incl. G0 and Early G1, and DNA integration: ENSCPUP00000000706 (annotation not available); GIN1 (Gypsy retrotransposon integrase 1); LIN52 (Lin-52 DREAM MuvB core complex component); L3MBTL3 (L3MBTL histone methyl-lysine binding protein 3); E2F3 (E2F transcription factor 3); ENSCPUP00000007259 (annotation not available); TFDP1 (Transcription factor Dp-1); ENSCPUP00000009353 (annotation not available); LOC106888621 (Endogenous retrovirus group K member 6 Pol protein-like); ENSCPUP00000010633 (annotation not available); IL17B (Interleukin 17B); E2F2 (Transcription factor E2F2-like); ENSCPUP00000011976 (annotation not available); TFDP2 (Transcription factor Dp-2); MYBL1 (MYB proto-oncogene like 1); MYBL2 (MYB proto-oncogene like 2); E2F1 (E2F transcription factor 1); E2F4 (E2F transcription factor 4); LIN54 (Lin-54 DREAM MuvB core complex component); MYB (MYB proto-oncogene, transcription factor); RB1 (RB transcriptional corepressor 1); LOC106900664 (Uncharacterized LOC106900664); RBL2 (RB transcriptional corepressor like 2); E2F5 (E2F transcription factor 5); LOC106890241 (Syncytin-1-like); RBL1 (RB transcriptional corepressor like 1); LITAF (Lipopolysaccharide induced TNF factor); LOC106884749 (Cell death-inducing p53-target protein 1); CDIP1 (Cell death inducing p53 target 1); ENSCPUP00000026459 (annotation not available); LIN9 (Lin-9 DREAM MuvB core complex component)
G0 and Early G1, and DNA integration: ENSCPUP00000000706 (annotation not available); GIN1 (Gypsy retrotransposon integrase 1); LIN52 (Lin-52 DREAM MuvB core complex component); L3MBTL3 (L3MBTL histone methyl-lysine binding protein 3); E2F3 (E2F transcription factor 3); ENSCPUP00000007259 (annotation not available); TFDP1 (Transcription factor Dp-1); ENSCPUP00000009353 (annotation not available); LOC106888621 (Endogenous retrovirus group K member 6 Pol protein-like); ENSCPUP00000010633 (annotation not available); E2F2 (Transcription factor E2F2-like); ENSCPUP00000011976 (annotation not available); TFDP2 (Transcription factor Dp-2); MYBL1 (MYB proto-oncogene like 1); MYBL2 (MYB proto-oncogene like 2); E2F1 (E2F transcription factor 1); E2F4 (E2F transcription factor 4); LIN54 (Lin-54 DREAM MuvB core complex component); MYB (MYB proto-oncogene, transcription factor); RB1 (RB transcriptional corepressor 1); RBL2 (RB transcriptional corepressor like 2); E2F5 (E2F transcription factor 5); RBL1 (RB transcriptional corepressor like 1); ENSCPUP00000026459 (annotation not available); LIN9 (Lin-9 DREAM MuvB core complex component)
G0 and Early G1, and E2F transcription factor CC-MB domain: ENSCPUP00000000706 (annotation not available); LIN52 (Lin-52 DREAM MuvB core complex component); L3MBTL3 (L3MBTL histone methyl-lysine binding protein 3); E2F3 (E2F transcription factor 3); ENSCPUP00000007259 (annotation not available); TFDP1 (Transcription factor Dp-1); ENSCPUP00000009353 (annotation not available); E2F2 (Transcription factor E2F2-like); TFDP2 (Transcription factor Dp-2); MYBL1 (MYB proto-oncogene like 1); MYBL2 (MYB proto-oncogene like 2); E2F1 (E2F transcription factor 1); E2F4 (E2F transcription factor 4); LIN54 (Lin-54 DREAM MuvB core complex component); MYB (MYB proto-oncogene, transcription factor); RB1 (RB transcriptional corepressor 1); RBL2 (RB transcriptional corepressor like 2); E2F5 (E2F transcription factor 5); RBL1 (RB transcriptional corepressor like 1); LIN9 (Lin-9 DREAM MuvB core complex component)
G0 and Early G1, and E2F transcription factor CC-MB domain: ENSCPUP00000000706 (annotation not available); LIN52 (Lin-52 DREAM MuvB core complex component); E2F3 (E2F transcription factor 3); ENSCPUP00000007259 (annotation not available); TFDP1 (Transcription factor Dp-1); E2F2 (Transcription factor E2F2-like); TFDP2 (Transcription factor Dp-2); MYBL2 (MYB proto-oncogene like 2); E2F1 (E2F transcription factor 1); E2F4 (E2F transcription factor 4); RB1 (RB transcriptional corepressor 1); RBL2 (RB transcriptional corepressor like 2); E2F5 (E2F transcription factor 5); RBL1 (RB transcriptional corepressor like 1); LIN9 (Lin-9 DREAM MuvB core complex component)
Rb-E2F complex, and E2F/DP family winged-helix DNA-binding domain: TFDP1 (Transcription factor Dp-1); E2F2 (Transcription factor E2F2-like); TFDP2 (Transcription factor Dp-2); E2F1 (E2F transcription factor 1); E2F4 (E2F transcription factor 4); RB1 (RB transcriptional corepressor 1); RBL1 (RB transcriptional corepressor like 1)
G0 and Early G1: ENSCPUP00000000706 (annotation not available); LIN52 (Lin-52 DREAM MuvB core complex component); MYBL2 (MYB proto-oncogene like 2); E2F5 (E2F transcription factor 5); LIN9 (Lin-9 DREAM MuvB core complex component)
Mixed, incl. P-TEFb complex binding, and Bromodomain extra-terminal - transcription regulation: USP36 (Ubiquitin specific peptidase 36); BRD4 (Bromodomain containing 4); ADPRH (ADP-ribosylarginine hydrolase); JMJD6 (Jumonji domain containing 6, arginine demethylase and lysine hydroxyla); BRD2 (Bromodomain containing 2)
Krueppel associated box, and Transglutaminase family: ENSCPUP00000000565 (annotation not available); ENSCPUP00000000575 (annotation not available); ENSCPUP00000000802 (annotation not available); ENSCPUP00000007618 (annotation not available); TRIM29 (Tripartite motif containing 29); PPP1R17 (Protein phosphatase 1 regulatory subunit 17)
HDR through Single Strand Annealing (SSA), and Mitotic recombination: NBN (Nibrin); WRNIP1 (WRN helicase interacting protein 1); RAD54B (RAD54 homolog B); RECQL5 (RecQ like helicase 5); B2M (Beta-2-microglobulin); FBH1 (F-box DNA helicase 1); MRE11 (MRE11 homolog, double strand break repair nuclease); XRCC3 (X-ray repair cross complementing 3); EXO1 (Exonuclease 1); ENSCPUP00000006119 (annotation not available); GEN1 (GEN1 Holliday junction 5' flap endonuclease); RAD51D (RAD51 paralog D); CDCA7 (Cell division cycle associated 7); CHEK2 (Checkpoint kinase 2); ATR (ATR serine/threonine kinase); RAD50 (RAD50 double strand break repair protein); ENSCPUP00000009065 (annotation not available); ENSCPUP00000009712 (annotation not available); ENSCPUP00000009713 (annotation not available); RHNO1 (RAD9-HUS1-RAD1 interacting nuclear orphan 1); MPHOSPH9 (M-phase phosphoprotein 9); RAD51B (RAD51 paralog B); EXD2 (Exonuclease 3'-5' domain containing 2); PWWP2A (PWWP domain containing 2A); BLM (BLM RecQ like helicase); RECQL4 (RecQ like helicase 4); ENSCPUP00000012244 (annotation not available); MCPH1 (Microcephalin 1); RBBP8 (RB binding protein 8, endonuclease); TP53BP1 (Tumor protein p53 binding protein 1); TOP3A (DNA topoisomerase III alpha); TDRD3 (Tudor domain containing 3); DNA2 (DNA replication helicase/nuclease 2); ENSCPUP00000016718 (annotation not available); RAD54L (RAD54 like); MEIOB (Meiosis specific with OB-fold); ATRIP (ATR interacting protein); BRCA2 (BRCA2 DNA repair associated); RAD17 (RAD17 checkpoint clamp loader component); BRCA1 (BRCA1 DNA repair associated); ENSCPUP00000021718 (annotation not available); RMI1 (RecQ mediated genome instability 1); ERCC6L2 (ERCC excision repair 6 like 2); RAD51 (RAD51 recombinase); DMC1 (DNA meiotic recombinase 1); WRN (WRN RecQ like helicase); CHEK1 (Checkpoint kinase 1); HUS1 (HUS1 checkpoint clamp component); ENSCPUP00000024893 (annotation not available); HLTF (Helicase like transcription factor); LOC106893757 (BRCA1-associated RING domain protein 1-like); ENSCPUP00000025694 (annotation not available); FANCM (FA complementation group M); RAD1 (RAD1 checkpoint DNA exonuclease); RAD18 (RAD18 E3 ubiquitin protein ligase); SLF1 (SMC5-SMC6 complex localization factor 1); XRCC2 (X-ray repair cross complementing 2); RAD52 (RAD52 homolog, DNA repair protein); RAD51C (RAD51 paralog C)
Homologous DNA Pairing and Strand Exchange, and Checkpoint clamp complex: NBN (Nibrin); B2M (Beta-2-microglobulin); MRE11 (MRE11 homolog, double strand break repair nuclease); XRCC3 (X-ray repair cross complementing 3); EXO1 (Exonuclease 1); ENSCPUP00000006119 (annotation not available); GEN1 (GEN1 Holliday junction 5' flap endonuclease); RAD51D (RAD51 paralog D); CDCA7 (Cell division cycle associated 7); CHEK2 (Checkpoint kinase 2); ATR (ATR serine/threonine kinase); RAD50 (RAD50 double strand break repair protein); ENSCPUP00000009065 (annotation not available); RAD51B (RAD51 paralog B); EXD2 (Exonuclease 3'-5' domain containing 2); PWWP2A (PWWP domain containing 2A); BLM (BLM RecQ like helicase); RECQL4 (RecQ like helicase 4); ENSCPUP00000012244 (annotation not available); MCPH1 (Microcephalin 1); RBBP8 (RB binding protein 8, endonuclease); TP53BP1 (Tumor protein p53 binding protein 1); TOP3A (DNA topoisomerase III alpha); TDRD3 (Tudor domain containing 3); DNA2 (DNA replication helicase/nuclease 2); ENSCPUP00000016718 (annotation not available); MEIOB (Meiosis specific with OB-fold); ATRIP (ATR interacting protein); BRCA2 (BRCA2 DNA repair associated); RAD17 (RAD17 checkpoint clamp loader component); BRCA1 (BRCA1 DNA repair associated); ENSCPUP00000021718 (annotation not available); RMI1 (RecQ mediated genome instability 1); RAD51 (RAD51 recombinase); DMC1 (DNA meiotic recombinase 1); WRN (WRN RecQ like helicase); CHEK1 (Checkpoint kinase 1); HUS1 (HUS1 checkpoint clamp component); ENSCPUP00000024893 (annotation not available); LOC106893757 (BRCA1-associated RING domain protein 1-like); ENSCPUP00000025694 (annotation not available); FANCM (FA complementation group M); RAD1 (RAD1 checkpoint DNA exonuclease); SLF1 (SMC5-SMC6 complex localization factor 1); XRCC2 (X-ray repair cross complementing 2); RAD52 (RAD52 homolog, DNA repair protein); RAD51C (RAD51 paralog C)
Homologous DNA Pairing and Strand Exchange, and Checkpoint clamp complex: NBN (Nibrin); B2M (Beta-2-microglobulin); MRE11 (MRE11 homolog, double strand break repair nuclease); XRCC3 (X-ray repair cross complementing 3); EXO1 (Exonuclease 1); ENSCPUP00000006119 (annotation not available); RAD51D (RAD51 paralog D); CHEK2 (Checkpoint kinase 2); ATR (ATR serine/threonine kinase); RAD50 (RAD50 double strand break repair protein); ENSCPUP00000009065 (annotation not available); RAD51B (RAD51 paralog B); PWWP2A (PWWP domain containing 2A); BLM (BLM RecQ like helicase); RECQL4 (RecQ like helicase 4); RBBP8 (RB binding protein 8, endonuclease); TP53BP1 (Tumor protein p53 binding protein 1); TOP3A (DNA topoisomerase III alpha); TDRD3 (Tudor domain containing 3); DNA2 (DNA replication helicase/nuclease 2); ENSCPUP00000016718 (annotation not available); MEIOB (Meiosis specific with OB-fold); ATRIP (ATR interacting protein); BRCA2 (BRCA2 DNA repair associated); RAD17 (RAD17 checkpoint clamp loader component); BRCA1 (BRCA1 DNA repair associated); ENSCPUP00000021718 (annotation not available); RMI1 (RecQ mediated genome instability 1); RAD51 (RAD51 recombinase); DMC1 (DNA meiotic recombinase 1); WRN (WRN RecQ like helicase); CHEK1 (Checkpoint kinase 1); HUS1 (HUS1 checkpoint clamp component); ENSCPUP00000024893 (annotation not available); LOC106893757 (BRCA1-associated RING domain protein 1-like); ENSCPUP00000025694 (annotation not available); FANCM (FA complementation group M); RAD1 (RAD1 checkpoint DNA exonuclease); SLF1 (SMC5-SMC6 complex localization factor 1); XRCC2 (X-ray repair cross complementing 2); RAD52 (RAD52 homolog, DNA repair protein); RAD51C (RAD51 paralog C)
HDR through Single Strand Annealing (SSA): NBN (Nibrin); MRE11 (MRE11 homolog, double strand break repair nuclease); EXO1 (Exonuclease 1); ENSCPUP00000006119 (annotation not available); CHEK2 (Checkpoint kinase 2); ATR (ATR serine/threonine kinase); RAD50 (RAD50 double strand break repair protein); PWWP2A (PWWP domain containing 2A); RECQL4 (RecQ like helicase 4); RBBP8 (RB binding protein 8, endonuclease); TP53BP1 (Tumor protein p53 binding protein 1); ENSCPUP00000016718 (annotation not available); RAD17 (RAD17 checkpoint clamp loader component); BRCA1 (BRCA1 DNA repair associated); ENSCPUP00000021718 (annotation not available); CHEK1 (Checkpoint kinase 1); HUS1 (HUS1 checkpoint clamp component); LOC106893757 (BRCA1-associated RING domain protein 1-like); ENSCPUP00000025694 (annotation not available); RAD1 (RAD1 checkpoint DNA exonuclease); SLF1 (SMC5-SMC6 complex localization factor 1)
Mixed, incl. DNA damage induced protein phosphorylation, and Checkpoint clamp complex: EXO1 (Exonuclease 1); ENSCPUP00000006119 (annotation not available); CHEK2 (Checkpoint kinase 2); ATR (ATR serine/threonine kinase); RECQL4 (RecQ like helicase 4); TP53BP1 (Tumor protein p53 binding protein 1); RAD17 (RAD17 checkpoint clamp loader component); ENSCPUP00000021718 (annotation not available); CHEK1 (Checkpoint kinase 1); HUS1 (HUS1 checkpoint clamp component); RAD1 (RAD1 checkpoint DNA exonuclease)
DNA damage induced protein phosphorylation, and ATR-ATRIP complex: CHEK2 (Checkpoint kinase 2); ATR (ATR serine/threonine kinase); TP53BP1 (Tumor protein p53 binding protein 1); ENSCPUP00000021718 (annotation not available); CHEK1 (Checkpoint kinase 1)
Mre11 complex, and BRCA1-BARD1 complex: NBN (Nibrin); MRE11 (MRE11 homolog, double strand break repair nuclease); RAD50 (RAD50 double strand break repair protein); PWWP2A (PWWP domain containing 2A); RBBP8 (RB binding protein 8, endonuclease); ENSCPUP00000016718 (annotation not available); BRCA1 (BRCA1 DNA repair associated); LOC106893757 (BRCA1-associated RING domain protein 1-like); ENSCPUP00000025694 (annotation not available); SLF1 (SMC5-SMC6 complex localization factor 1)
Mre11 complex, and Tumour-suppressor protein CtIP N-terminal domain: NBN (Nibrin); MRE11 (MRE11 homolog, double strand break repair nuclease); RAD50 (RAD50 double strand break repair protein); RBBP8 (RB binding protein 8, endonuclease); BRCA1 (BRCA1 DNA repair associated)
p38MAPK events, and Guanine nucleotide exchange factor for Ras-like GTPases: DIRAS2 (DIRAS family GTPase 2); RALA (RAS like proto-oncogene A); RALBP1 (ralA binding protein 1); RGL1 (Ral guanine nucleotide dissociation stimulator like 1); RALGDS (Ral guanine nucleotide dissociation stimulator); RALB (RAS like proto-oncogene B)
Homologous DNA Pairing and Strand Exchange, and Double-strand break repair via synthesis-dependent strand annealing: B2M (Beta-2-microglobulin); XRCC3 (X-ray repair cross complementing 3); RAD51D (RAD51 paralog D); ENSCPUP00000009065 (annotation not available); RAD51B (RAD51 paralog B); BLM (BLM RecQ like helicase); TOP3A (DNA topoisomerase III alpha); TDRD3 (Tudor domain containing 3); DNA2 (DNA replication helicase/nuclease 2); MEIOB (Meiosis specific with OB-fold); BRCA2 (BRCA2 DNA repair associated); RMI1 (RecQ mediated genome instability 1); RAD51 (RAD51 recombinase); DMC1 (DNA meiotic recombinase 1); WRN (WRN RecQ like helicase); ENSCPUP00000024893 (annotation not available); FANCM (FA complementation group M); XRCC2 (X-ray repair cross complementing 2); RAD52 (RAD52 homolog, DNA repair protein); RAD51C (RAD51 paralog C)
Mixed, incl. RecQ family helicase-topoisomerase III complex, and Four-way junction helicase activity: B2M (Beta-2-microglobulin); ENSCPUP00000009065 (annotation not available); BLM (BLM RecQ like helicase); TOP3A (DNA topoisomerase III alpha); TDRD3 (Tudor domain containing 3); DNA2 (DNA replication helicase/nuclease 2); MEIOB (Meiosis specific with OB-fold); RMI1 (RecQ mediated genome instability 1); WRN (WRN RecQ like helicase); ENSCPUP00000024893 (annotation not available); FANCM (FA complementation group M); RAD52 (RAD52 homolog, DNA repair protein)
Mixed, incl. D-loop DNA binding, and Rad52/22 family double-strand break repair protein: B2M (Beta-2-microglobulin); DNA2 (DNA replication helicase/nuclease 2); MEIOB (Meiosis specific with OB-fold); WRN (WRN RecQ like helicase); RAD52 (RAD52 homolog, DNA repair protein)
DNA recombinase mediator complex: XRCC3 (X-ray repair cross complementing 3); RAD51D (RAD51 paralog D); RAD51B (RAD51 paralog B); XRCC2 (X-ray repair cross complementing 2); RAD51C (RAD51 paralog C)
